# Viral life cycle - HIV-1 - Microbacterium sediminis
KEGG pathway msed03250
Organism: Microbacterium sediminis (Prokaryotes > Bacteria > Actinomycetota > Microbacterium)
Genes are placed on KEGG's reference pathway by orthology. The organism may not use every step.
Class: Genetic Information Processing > Information processing in viruses

Genes
- E3O41_00085: peptidylprolyl isomerase [K03767; EC 5.2.1.8]
